# Sulfur metabolism - Vagococcus intermedius
KEGG pathway vie00920
Organism: Vagococcus intermedius (Prokaryotes > Bacteria > Bacilli > Vagococcus)
The steps and any description are KEGG's general ones. This genome's genes are matched to them by orthology.
Class: Metabolism > Energy metabolism

## Reactions
  L-Serine => O-Acetyl-L-serine. L-Serine + Acetyl-CoA <=> O-Acetyl-L-serine + CoA (R00586, EC 2.3.1.30). Catalysed by serine O-acetyltransferase: OL234_05210.
  3'-Phosphoadenylyl sulfate => Adenylyl sulfate. 3'-Phosphoadenylyl sulfate + H2O <=> Adenylyl sulfate + Orthophosphate (R00508, EC 3.1.3.7). Catalysed by bifunctional oligoribonuclease and PAP phosphatase NrnA: OL234_01900.
  Alkanesulfonate => Sulfite. Alkanesulfonate + Reduced FMN + Oxygen <=> Aldehyde + FMN + Sulfite + H2O (R07210, EC 1.14.14.5). Catalysed by FMN reductase: OL234_03500.
  Methanesulfonic acid => Sulfite. Methanesulfonic acid + Reduced FMN + Oxygen <=> FMN + Sulfite + H2O + Formaldehyde (R10206, EC 1.14.14.34, 1.14.14.5). Catalysed by FMN reductase: OL234_03500.
